Folate transport and metabolism - Dermabacter vaginalis
KEGG pathway dva04981
Organism: Dermabacter vaginalis (Prokaryotes > Bacteria > Actinomycetota > Dermabacter)
The steps and any description are KEGG's general ones. This genome's genes are matched to them by orthology.
Only part of this genome's gene assignments is listed here.
Class: Organismal Systems > Digestive system

## Genes
DAD186_15580: serine hydroxymethyltransferase [K00600; EC 2.1.2.1]
DAD186_08810: 5-formyltetrahydrofolate cyclo-ligase [K01934; EC 6.3.3.2]
